Carbohydrate-active enzymes of one genome, by CAZy family (locus or protein name [GenBank protein]).
Glycoside Hydrolases (GH) in 21 proteins; GlycosylTransferases (GT) in 32 proteins; Carbohydrate Esterases (CE) in 1 proteins; Carbohydrate-Binding Modules (CBM) in 7 proteins

GH3
  ECTOBSL9_2900 [ANB03283.1]
GH13
  ECTOBSL9_0769 [ANB01616.1]
GH15
  ECTOBSL9_0767 [ANB01615.1]
GH23
  ECTOBSL9_0074 [ANB01051.1]
  ECTOBSL9_0518 [ANB01413.1]
  ECTOBSL9_2114 [ANB02664.1]
  ECTOBSL9_1432 [ANB03734.1]
GH57
  ECTOBSL9_2987 (fragment) [ANB03353.1]
GH73
  ECTOBSL9_3221 [ANB03542.1]
GH77
  ECTOBSL9_2986 [ANB03352.1]
GH100
  ECTOBSL9_1500 [ANB02175.1]
GH103
  ECTOBSL9_1702 [ANB02339.1]
GH186
  ECTOBSL9_1273 [ANB02011.1]
GHnc
  ECTOBSL9_0981 [ANB03675.1]
  ECTOBSL9_2688 [ANB03903.1]
  ECTOBSL9_1703 [ANB03771.1]
GT2
  ECTOBSL9_3100 [ANB03442.1]
  ECTOBSL9_1255 [ANB03713.1]
  ECTOBSL9_1723 [ANB02354.1]
GT2+GT2
  ECTOBSL9_2213 [ANB03840.1]
GT4
  ECTOBSL9_1538 [ANB02203.1]
  ECTOBSL9_0471 [ANB03614.1]
  ECTOBSL9_1530 [ANB02196.1]
  ECTOBSL9_1141 [ANB01903.1]
  ECTOBSL9_0466 [ANB03613.1]
  ECTOBSL9_0475 [ANB01377.1]
  ECTOBSL9_0477 (fragment) [ANB01379.1]
  ECTOBSL9_2785 [ANB03913.1]
  ECTOBSL9_1537 [ANB02202.1]
  ECTOBSL9_0470 [ANB01374.1]
  ECTOBSL9_1277 [ANB02013.1]
  ECTOBSL9_1499 [ANB02174.1]
  ECTOBSL9_0632 [ANB03629.1]
GT5
  ECTOBSL9_1908 [ANB03805.1]
GT9
  ECTOBSL9_0467 [ANB01371.1]
GT19
  ECTOBSL9_2449 [ANB03878.1]
GT28
  ECTOBSL9_0408 (MurG) [ANB01325.1]
GT30
  ECTOBSL9_0462 [ANB01369.1]
GT35
  ECTOBSL9_1837 [ANB03793.1]
GT51
  ECTOBSL9_0108 [ANB03574.1]
  ECTOBSL9_0544 [ANB01435.1]
GT83
  ECTOBSL9_0465 [ANB01370.1]
GT84+GH189+GH94
  ECTOBSL9_1739 [ANB03777.1]
GT107+GT107
  ECTOBSL9_2223 [ANB02755.1]
GT119
  ECTOBSL9_1701 [ANB02338.1]
  ECTOBSL9_0409 [ANB03605.1]
GTnc
  ECTOBSL9_1528 [ANB03757.1]
  ECTOBSL9_2194 [ANB02732.1]
CE11
  ECTOBSL9_0401 [ANB01320.1]
CBM48+GH13
  ECTOBSL9_0505 [ANB01401.1]
  ECTOBSL9_2015 [ANB02580.1]
  ECTOBSL9_2989 [ANB03355.1]
CBM50
  ECTOBSL9_1915 [ANB02500.1]
  ECTOBSL9_2630 [ANB03067.1]
  ECTOBSL9_0885 [ANB03661.1]
  ECTOBSL9_1812 [ANB03787.1]

This is Ectothiorhodospira sp. BSL-9.